# External stimuli response > pathogen > defense mechanisms > systemic acquired resistance (SAR)

Organism: Fragaria vesca
Source: MapMan bin assignment (PLAZA 5.0)

External stimuli response > pathogen > defense mechanisms > systemic acquired resistance (SAR) > regulatory protein (NPR1) (1):
- FvH4_1g07810

External stimuli response > pathogen > defense mechanisms > systemic acquired resistance (SAR) > NPR1-interactive transcription factor (TGA) (3):
FvH4_6g25330, FvH4_4g27750, FvH4_7g03530

External stimuli response > pathogen > defense mechanisms > systemic acquired resistance (SAR) > regulatory protein (SNI1) (2):
- FvH4_3g08270
- FvH4_7g02070

External stimuli response > pathogen > defense mechanisms > systemic acquired resistance (SAR) > regulatory protein (CBP60/SARD) (7):
FvH4_1g01290, FvH4_3g04060, FvH4_4g09180, FvH4_5g11250, FvH4_5g11800, FvH4_5g16470, FvH4_6g07150

External stimuli response > pathogen > defense mechanisms > systemic acquired resistance (SAR) > pipecolic acid metabolism (6):
- FvH4_5g30860
- FvH4_2g37000
- FvH4_5g38260
- FvH4_1g09240
- FvH4_7g30420
- FvH4_2g36660

Identifier: 26.9.3.1
Parent bin: External stimuli response > pathogen > defense mechanisms
Child terms with annotated genes: External stimuli response > pathogen > defense mechanisms > systemic acquired resistance (SAR) > regulatory protein (NPR1) (1); External stimuli response > pathogen > defense mechanisms > systemic acquired resistance (SAR) > NPR1-interactive transcription factor (TGA) (3); External stimuli response > pathogen > defense mechanisms > systemic acquired resistance (SAR) > regulatory protein (SNI1) (2); External stimuli response > pathogen > defense mechanisms > systemic acquired resistance (SAR) > regulatory protein (CBP60/SARD) (7); External stimuli response > pathogen > defense mechanisms > systemic acquired resistance (SAR) > pipecolic acid metabolism (6)
